Phenylpropanoid biosynthesis - Panicum hallii (Hall's panicgrass)
KEGG pathway phai00940
Organism: Panicum hallii (Hall's panicgrass) (Eukaryotes > Plants > Monocots > Grass family)
Genes are placed on KEGG's reference pathway by orthology. The organism may not use every step.
Class: Metabolism > Biosynthesis of other secondary metabolites

Monolignol biosynthesis, phenylalanine/tyrosine => monolignol (module M00039, complete in this genome):
(1) L-Phenylalanine => trans-Cinnamate. L-Phenylalanine <=> trans-Cinnamate + Ammonia (R00697, EC 4.3.1.24, 4.3.1.25). Catalysed by phenylalanine ammonia-lyase: 112873613, 112881643, 112881654, 112881665, 112890395, 112899882; phenylalanine/tyrosine ammonia-lyase: 112882472.
(2) trans-Cinnamate => 4-Coumarate. trans-Cinnamate + [Reduced NADPH---hemoprotein reductase] + Oxygen <=> 4-Coumarate + [Oxidized NADPH---hemoprotein reductase] + H2O (R02253, EC 1.14.14.91). Catalysed by trans-cinnamate 4-monooxygenase: 112885850, 112894071, 112895823.
(3) New starting compound: L-Tyrosine => 4-Coumarate. L-Tyrosine <=> 4-Coumarate + Ammonia (R00737, EC 4.3.1.25). Catalysed by phenylalanine/tyrosine ammonia-lyase: 112882472.
(4) 4-Coumarate => p-Coumaroyl-CoA. ATP + 4-Coumarate + CoA <=> AMP + Diphosphate + p-Coumaroyl-CoA (R01616, EC 6.2.1.12). Catalysed by 4-coumarate--CoA ligase: 112872651, 112873340, 112873868, 112873911, 112875974, 112876551, 112876699, 112876706, 112876886, 112877270, 112882716, 112885055, 112888989, 112893059, 112896929, 112897964, 112901377, 112903289, 112903314.
(5) p-Coumaroyl-CoA => 4-Hydroxycinnamyl aldehyde. 4-Hydroxycinnamyl aldehyde + CoA + NADP+ <=> p-Coumaroyl-CoA + NADPH + H+ (R01615, EC 1.2.1.44). Catalysed by cinnamoyl-CoA reductase: 112872776, 112874714, 112879317, 112890951, 112896402, 112896712, 112897181, 112897193, 112900472.
(6) 4-Hydroxycinnamyl aldehyde => 4-Coumaryl alcohol. 4-Hydroxycinnamyl aldehyde + NADPH + H+ <=> 4-Coumaryl alcohol + NADP+ (R07437, EC 1.1.1.195). Catalysed by cinnamyl-alcohol dehydrogenase: 112874392, 112874397, 112881555, 112881767, 112882179, 112882943, 112897817, 112900423, 112900439.
(7) From the product of step 4: p-Coumaroyl-CoA => 4-Coumaroylshikimate. p-Coumaroyl-CoA + Shikimate <=> CoA + 4-Coumaroylshikimate (R02416, EC 2.3.1.133). Catalysed by shikimate O-hydroxycinnamoyltransferase: 112880602, 112882508, 112886631, 112889900, 112890136, 112896968, 112897893, 112900212, 112901538.
(8) 4-Coumaroylshikimate => 5-O-Caffeoylshikimic acid. 4-Coumaroylshikimate + [Reduced NADPH---hemoprotein reductase] + Oxygen <=> 5-O-Caffeoylshikimic acid + [Oxidized NADPH---hemoprotein reductase] + H2O (R06582, EC 1.14.14.96). Catalysed by 5-O-(4-coumaroyl)-D-quinate 3'-monooxygenase: 112887100, 112894578.
(9) 5-O-Caffeoylshikimic acid => Caffeoyl-CoA. 5-O-Caffeoylshikimic acid + CoA <=> Caffeoyl-CoA + Shikimate (R07433, EC 2.3.1.133). Catalysed by shikimate O-hydroxycinnamoyltransferase: 112880602, 112882508, 112886631, 112889900, 112890136, 112896968, 112897893, 112900212, 112901538.
(10) Caffeoyl-CoA => Feruloyl-CoA. S-Adenosyl-L-methionine + Caffeoyl-CoA <=> S-Adenosyl-L-homocysteine + Feruloyl-CoA (R01942, EC 2.1.1.104). Catalysed by caffeoyl-CoA O-methyltransferase: 112890743.
(11) Feruloyl-CoA => Coniferyl aldehyde. Coniferyl aldehyde + CoA + NADP+ <=> Feruloyl-CoA + NADPH + H+ (R02193, EC 1.2.1.44). Catalysed by cinnamoyl-CoA reductase: 112872776, 112874714, 112879317, 112890951, 112896402, 112896712, 112897181, 112897193, 112900472.
(12) Coniferyl aldehyde => Coniferyl alcohol. Coniferyl alcohol + NADP+ <=> Coniferyl aldehyde + NADPH + H+ (R02593, EC 1.1.1.195). Catalysed by cinnamyl-alcohol dehydrogenase: 112874392, 112874397, 112881555, 112881767, 112882179, 112882943, 112897817, 112900423, 112900439.
(13) From the product of step 11: Coniferyl aldehyde => 5-Hydroxyconiferaldehyde. Coniferyl aldehyde + NADPH + H+ + Oxygen <=> 5-Hydroxyconiferaldehyde + NADP+ + H2O (R06572, EC 1.14.13.-). Catalysed by ferulate-5-hydroxylase: 112873900.
(14) 5-Hydroxyconiferaldehyde => Sinapoyl aldehyde. 5-Hydroxyconiferaldehyde + S-Adenosyl-L-methionine <=> Sinapoyl aldehyde + S-Adenosyl-L-homocysteine (R06576, EC 2.1.1.68). Catalysed by caffeic acid 3-O-methyltransferase / acetylserotonin O-methyltransferase / flavone 3'-O-methyltransferase: 112897072.
(15) Sinapoyl aldehyde => Sinapyl alcohol. Sinapyl alcohol + NADP+ <=> Sinapoyl aldehyde + NADPH + H+ (R03918, EC 1.1.1.195). Catalysed by cinnamyl-alcohol dehydrogenase: 112874392, 112874397, 112881555, 112881767, 112882179, 112882943, 112897817, 112900423, 112900439.

Further reactions:
trans-Cinnamate => Cinnamoyl-CoA. ATP + trans-Cinnamate + CoA <=> AMP + Diphosphate + Cinnamoyl-CoA (R02255, EC 6.2.1.12). Catalysed by 4-coumarate--CoA ligase: 112872651, 112873340, 112873868, 112873911, 112875974, 112876551, 112876699, 112876706, 112876886, 112877270, 112882716, 112885055, 112888989, 112893059, 112896929, 112897964, 112901377, 112903289, 112903314.
Cinnamoyl-CoA => Cinnamaldehyde. Cinnamaldehyde + CoA + NADP+ <=> Cinnamoyl-CoA + NADPH + H+ (R02506, EC 1.2.1.44). Catalysed by cinnamoyl-CoA reductase: 112872776, 112874714, 112879317, 112890951, 112896402, 112896712, 112897181, 112897193, 112900472.
Cinnamoyl-CoA => p-Coumaroyl-CoA. Cinnamoyl-CoA + [Reduced NADPH---hemoprotein reductase] + Oxygen <=> p-Coumaroyl-CoA + [Oxidized NADPH---hemoprotein reductase] + H2O (R08815, EC 1.14.14.91). Catalysed by trans-cinnamate 4-monooxygenase: 112885850, 112894071, 112895823.
p-Coumaroyl-CoA => p-Coumaroyl quinic acid. p-Coumaroyl-CoA + Quinate <=> CoA + p-Coumaroyl quinic acid (R07432, EC 2.3.1.133). Catalysed by shikimate O-hydroxycinnamoyltransferase: 112880602, 112882508, 112886631, 112889900, 112890136, 112896968, 112897893, 112900212, 112901538.
p-Coumaroyl quinic acid => Chlorogenate. p-Coumaroyl quinic acid + [Reduced NADPH---hemoprotein reductase] + Oxygen <=> Chlorogenate + [Oxidized NADPH---hemoprotein reductase] + H2O (R04342, EC 1.14.14.96). Catalysed by 5-O-(4-coumaroyl)-D-quinate 3'-monooxygenase: 112887100, 112894578.
Chlorogenate => Caffeoyl-CoA. Caffeoyl-CoA + Quinate <=> CoA + Chlorogenate (R01945, EC 2.3.1.133). Catalysed by shikimate O-hydroxycinnamoyltransferase: 112880602, 112882508, 112886631, 112889900, 112890136, 112896968, 112897893, 112900212, 112901538.
Caffeoyl-CoA => Caffeic aldehyde. Caffeic aldehyde + CoA + NADP+ <=> Caffeoyl-CoA + NADPH + H+ (R01941, EC 1.2.1.44). Catalysed by cinnamoyl-CoA reductase: 112872776, 112874714, 112879317, 112890951, 112896402, 112896712, 112897181, 112897193, 112900472.
Caffeic aldehyde => Caffeyl alcohol. Caffeic aldehyde + NADPH + H+ <=> Caffeyl alcohol + NADP+ (R06571, EC 1.1.1.195). Catalysed by cinnamyl-alcohol dehydrogenase: 112874392, 112874397, 112881555, 112881767, 112882179, 112882943, 112897817, 112900423, 112900439.
Caffeyl alcohol => Coniferyl alcohol. Caffeyl alcohol + S-Adenosyl-L-methionine <=> Coniferyl alcohol + S-Adenosyl-L-homocysteine (R06575, EC 2.1.1.68). Catalysed by caffeic acid 3-O-methyltransferase / acetylserotonin O-methyltransferase / flavone 3'-O-methyltransferase: 112897072.
Coniferyl alcohol <=> Guaiacyl lignin (R02596, EC 1.11.1.7). Catalysed by peroxidase: 112872780, 112873370, 112873420, 112873450, 112873592, 112873597, 112873598, 112873729, 112874599, 112875304, 112875560, 112875624, 112875799, 112876225, 112876358, 112877154, 112877586, 112877633, 112877634, 112877635, 112877636, 112877958, 112878192, 112878193, 112879305, 112880377, 112881337, 112881480, 112881516, 112881658, 112881863, 112881889, 112881961, 112881986, 112882110, 112882139, 112882145, 112882190, 112882286, 112882294, 112882404, 112882405, 112882414, 112882566, 112882579, 112882679, 112883279, 112883280, 112883432, 112883433, 112883434, 112884225, 112884741, 112885068, 112885304, 112885582, 112886015, 112886021, 112886297, 112886344, 112886493, 112886627, 112886808, 112886874, 112886944, 112887033, 112887239, 112887298, 112887340, 112887412, 112887720, 112887773, 112888109, 112888118, 112888161, 112888408, 112888550, 112888624, 112889586, 112889729, 112889730, 112889765, 112889856, 112889889, 112889890, 112889919, 112890039, 112890293, 112890385, 112890562, 112890849, 112890981, 112891036, 112891545, 112891562, 112891608, 112891622, 112891745, 112891746, 112891771, 112891784, 112891904, 112892310, 112892713, 112893262, 112893883, 112894086, 112894087, 112894106, 112894339, 112894665, 112894939, 112895076, 112895104, 112895204, 112896646, 112897222, 112897777, 112898167, 112898746, 112898749, 112899102, 112899103, 112899104, 112899105, 112899135, 112899437, 112900095, 112900154, 112900178, 112900410, 112901496, 112901917, 112901931, 112901948, 112901954, 112901964, 112901973, 112901981, 112902384, 112902386, 112902671, 112902944, 112903120; peroxiredoxin 6: 112881962.
Coniferyl alcohol => 5-Hydroxyconiferyl alcohol. Coniferyl alcohol + NADPH + H+ + Oxygen <=> 5-Hydroxyconiferyl alcohol + NADP+ + H2O (R06573, EC 1.14.13.-). Catalysed by ferulate-5-hydroxylase: 112873900.
5-Hydroxyconiferyl alcohol => Sinapyl alcohol. 5-Hydroxyconiferyl alcohol + S-Adenosyl-L-methionine <=> Sinapyl alcohol + S-Adenosyl-L-homocysteine (R06577, EC 2.1.1.68). Catalysed by caffeic acid 3-O-methyltransferase / acetylserotonin O-methyltransferase / flavone 3'-O-methyltransferase: 112897072.
Sinapyl alcohol <=> Syringyl lignin (R03919, EC 1.11.1.7). Catalysed by peroxidase: 112872780, 112873370, 112873420, 112873450, 112873592, 112873597, 112873598, 112873729, 112874599, 112875304, 112875560, 112875624, 112875799, 112876225, 112876358, 112877154, 112877586, 112877633, 112877634, 112877635, 112877636, 112877958, 112878192, 112878193, 112879305, 112880377, 112881337, 112881480, 112881516, 112881658, 112881863, 112881889, 112881961, 112881986, 112882110, 112882139, 112882145, 112882190, 112882286, 112882294, 112882404, 112882405, 112882414, 112882566, 112882579, 112882679, 112883279, 112883280, 112883432, 112883433, 112883434, 112884225, 112884741, 112885068, 112885304, 112885582, 112886015, 112886021, 112886297, 112886344, 112886493, 112886627, 112886808, 112886874, 112886944, 112887033, 112887239, 112887298, 112887340, 112887412, 112887720, 112887773, 112888109, 112888118, 112888161, 112888408, 112888550, 112888624, 112889586, 112889729, 112889730, 112889765, 112889856, 112889889, 112889890, 112889919, 112890039, 112890293, 112890385, 112890562, 112890849, 112890981, 112891036, 112891545, 112891562, 112891608, 112891622, 112891745, 112891746, 112891771, 112891784, 112891904, 112892310, 112892713, 112893262, 112893883, 112894086, 112894087, 112894106, 112894339, 112894665, 112894939, 112895076, 112895104, 112895204, 112896646, 112897222, 112897777, 112898167, 112898746, 112898749, 112899102, 112899103, 112899104, 112899105, 112899135, 112899437, 112900095, 112900154, 112900178, 112900410, 112901496, 112901917, 112901931, 112901948, 112901954, 112901964, 112901973, 112901981, 112902384, 112902386, 112902671, 112902944, 112903120; peroxiredoxin 6: 112881962.
5-Hydroxyconiferyl alcohol <=> 5-Hydroxy-guaiacyl lignin (R07443, EC 1.11.1.7). Catalysed by peroxidase: 112872780, 112873370, 112873420, 112873450, 112873592, 112873597, 112873598, 112873729, 112874599, 112875304, 112875560, 112875624, 112875799, 112876225, 112876358, 112877154, 112877586, 112877633, 112877634, 112877635, 112877636, 112877958, 112878192, 112878193, 112879305, 112880377, 112881337, 112881480, 112881516, 112881658, 112881863, 112881889, 112881961, 112881986, 112882110, 112882139, 112882145, 112882190, 112882286, 112882294, 112882404, 112882405, 112882414, 112882566, 112882579, 112882679, 112883279, 112883280, 112883432, 112883433, 112883434, 112884225, 112884741, 112885068, 112885304, 112885582, 112886015, 112886021, 112886297, 112886344, 112886493, 112886627, 112886808, 112886874, 112886944, 112887033, 112887239, 112887298, 112887340, 112887412, 112887720, 112887773, 112888109, 112888118, 112888161, 112888408, 112888550, 112888624, 112889586, 112889729, 112889730, 112889765, 112889856, 112889889, 112889890, 112889919, 112890039, 112890293, 112890385, 112890562, 112890849, 112890981, 112891036, 112891545, 112891562, 112891608, 112891622, 112891745, 112891746, 112891771, 112891784, 112891904, 112892310, 112892713, 112893262, 112893883, 112894086, 112894087, 112894106, 112894339, 112894665, 112894939, 112895076, 112895104, 112895204, 112896646, 112897222, 112897777, 112898167, 112898746, 112898749, 112899102, 112899103, 112899104, 112899105, 112899135, 112899437, 112900095, 112900154, 112900178, 112900410, 112901496, 112901917, 112901931, 112901948, 112901954, 112901964, 112901973, 112901981, 112902384, 112902386, 112902671, 112902944, 112903120; peroxiredoxin 6: 112881962.
Caffeic aldehyde => Coniferyl aldehyde. Caffeic aldehyde + S-Adenosyl-L-methionine <=> Coniferyl aldehyde + S-Adenosyl-L-homocysteine (R06574, EC 2.1.1.68). Catalysed by caffeic acid 3-O-methyltransferase / acetylserotonin O-methyltransferase / flavone 3'-O-methyltransferase: 112897072.
Coniferyl aldehyde => Ferulate. Coniferyl aldehyde + H2O + NAD+ <=> Ferulate + NADH + H+ (R05700, EC 1.2.1.68). Catalysed by coniferyl-aldehyde dehydrogenase: 112891161, 112891516, 112894826.
Ferulate => Feruloyl-CoA. ATP + Ferulate + CoA <=> AMP + Diphosphate + Feruloyl-CoA (R02194, EC 6.2.1.12). Catalysed by 4-coumarate--CoA ligase: 112872651, 112873340, 112873868, 112873911, 112875974, 112876551, 112876699, 112876706, 112876886, 112877270, 112882716, 112885055, 112888989, 112893059, 112896929, 112897964, 112901377, 112903289, 112903314.
5-Hydroxyferuloyl-CoA => 5-Hydroxyconiferaldehyde. 5-Hydroxyferuloyl-CoA + NADPH + H+ <=> 5-Hydroxyconiferaldehyde + CoA + NADP+ (R06569, EC 1.2.1.44). Catalysed by cinnamoyl-CoA reductase: 112872776, 112874714, 112879317, 112890951, 112896402, 112896712, 112897181, 112897193, 112900472.
5-Hydroxyconiferaldehyde => 5-Hydroxyconiferyl alcohol. 5-Hydroxyconiferaldehyde + NADPH + H+ <=> 5-Hydroxyconiferyl alcohol + NADP+ (R06570, EC 1.1.1.195). Catalysed by cinnamyl-alcohol dehydrogenase: 112874392, 112874397, 112881555, 112881767, 112882179, 112882943, 112897817, 112900423, 112900439.
5-Hydroxyferuloyl-CoA => Sinapoyl-CoA. 5-Hydroxyferuloyl-CoA + S-Adenosyl-L-methionine <=> Sinapoyl-CoA + S-Adenosyl-L-homocysteine (R06578, EC 2.1.1.104). Catalysed by caffeoyl-CoA O-methyltransferase: 112890743.
Sinapoyl-CoA => Sinapoyl aldehyde. Sinapoyl aldehyde + CoA + NADP+ <=> Sinapoyl-CoA + NADPH + H+ (R02220, EC 1.2.1.44). Catalysed by cinnamoyl-CoA reductase: 112872776, 112874714, 112879317, 112890951, 112896402, 112896712, 112897181, 112897193, 112900472.
Sinapoyl aldehyde => Sinapate. Sinapoyl aldehyde + NAD+ + H2O <=> Sinapate + NADH + H+ (R07441, EC 1.2.1.68). Catalysed by coniferyl-aldehyde dehydrogenase: 112891161, 112891516, 112894826.
Sinapate => Sinapoyl-CoA. ATP + Sinapate + CoA <=> AMP + Diphosphate + Sinapoyl-CoA (R02221, EC 6.2.1.12). Catalysed by 4-coumarate--CoA ligase: 112872651, 112873340, 112873868, 112873911, 112875974, 112876551, 112876699, 112876706, 112876886, 112877270, 112882716, 112885055, 112888989, 112893059, 112896929, 112897964, 112901377, 112903289, 112903314.
Sinapoyl aldehyde => Sinapate. Sinapoyl aldehyde + NADP+ + H2O <=> Sinapate + NADPH + H+ (R07442, EC 1.2.1.68). Catalysed by coniferyl-aldehyde dehydrogenase: 112891161, 112891516, 112894826.
Ferulate => 5-Hydroxyferulic acid. Ferulate + NADPH + H+ + Oxygen <=> 5-Hydroxyferulic acid + NADP+ + H2O (R07440, EC 1.14.13.-). Catalysed by ferulate-5-hydroxylase: 112873900.
5-Hydroxyferulic acid => Sinapate. S-Adenosyl-L-methionine + 5-Hydroxyferulic acid <=> S-Adenosyl-L-homocysteine + Sinapate (R02379, EC 2.1.1.68). Catalysed by caffeic acid 3-O-methyltransferase / acetylserotonin O-methyltransferase / flavone 3'-O-methyltransferase: 112897072.
5-Hydroxyferulic acid => 5-Hydroxyferuloyl-CoA. 5-Hydroxyferulic acid + CoA + ATP <=> 5-Hydroxyferuloyl-CoA + AMP + Diphosphate (R06583, EC 6.2.1.12). Catalysed by 4-coumarate--CoA ligase: 112872651, 112873340, 112873868, 112873911, 112875974, 112876551, 112876699, 112876706, 112876886, 112877270, 112882716, 112885055, 112888989, 112893059, 112896929, 112897964, 112901377, 112903289, 112903314.
Coniferyl aldehyde => Ferulate. Coniferyl aldehyde + H2O + NADP+ <=> Ferulate + NADPH + H+ (R05701, EC 1.2.1.68). Catalysed by coniferyl-aldehyde dehydrogenase: 112891161, 112891516, 112894826.
Caffeate => Caffeoyl-CoA. ATP + Caffeate + CoA <=> AMP + Diphosphate + Caffeoyl-CoA (R01943, EC 6.2.1.12). Catalysed by 4-coumarate--CoA ligase: 112872651, 112873340, 112873868, 112873911, 112875974, 112876551, 112876699, 112876706, 112876886, 112877270, 112882716, 112885055, 112888989, 112893059, 112896929, 112897964, 112901377, 112903289, 112903314.
Caffeate => Ferulate. S-Adenosyl-L-methionine + Caffeate <=> S-Adenosyl-L-homocysteine + Ferulate (R03366, EC 2.1.1.68). Catalysed by caffeic acid 3-O-methyltransferase / acetylserotonin O-methyltransferase / flavone 3'-O-methyltransferase: 112897072.
4-Coumaryl alcohol <=> p-Hydroxyphenyl lignin (R04007, EC 1.11.1.7). Catalysed by peroxidase: 112872780, 112873370, 112873420, 112873450, 112873592, 112873597, 112873598, 112873729, 112874599, 112875304, 112875560, 112875624, 112875799, 112876225, 112876358, 112877154, 112877586, 112877633, 112877634, 112877635, 112877636, 112877958, 112878192, 112878193, 112879305, 112880377, 112881337, 112881480, 112881516, 112881658, 112881863, 112881889, 112881961, 112881986, 112882110, 112882139, 112882145, 112882190, 112882286, 112882294, 112882404, 112882405, 112882414, 112882566, 112882579, 112882679, 112883279, 112883280, 112883432, 112883433, 112883434, 112884225, 112884741, 112885068, 112885304, 112885582, 112886015, 112886021, 112886297, 112886344, 112886493, 112886627, 112886808, 112886874, 112886944, 112887033, 112887239, 112887298, 112887340, 112887412, 112887720, 112887773, 112888109, 112888118, 112888161, 112888408, 112888550, 112888624, 112889586, 112889729, 112889730, 112889765, 112889856, 112889889, 112889890, 112889919, 112890039, 112890293, 112890385, 112890562, 112890849, 112890981, 112891036, 112891545, 112891562, 112891608, 112891622, 112891745, 112891746, 112891771, 112891784, 112891904, 112892310, 112892713, 112893262, 112893883, 112894086, 112894087, 112894106, 112894339, 112894665, 112894939, 112895076, 112895104, 112895204, 112896646, 112897222, 112897777, 112898167, 112898746, 112898749, 112899102, 112899103, 112899104, 112899105, 112899135, 112899437, 112900095, 112900154, 112900178, 112900410, 112901496, 112901917, 112901931, 112901948, 112901954, 112901964, 112901973, 112901981, 112902384, 112902386, 112902671, 112902944, 112903120; peroxiredoxin 6: 112881962.
5-O-Caffeoylshikimic acid => Caffeate. 5-O-Caffeoylshikimic acid + H2O <=> Caffeate + Shikimate (R10701, EC 3.1.1.-). Catalysed by caffeoylshikimate esterase: 112877113, 112884528, 112885879, 112892428, 112893061, 112899839, 112902510, 112902826.

Modules complete in this genome:
Flavanone biosynthesis, phenylalanine => naringenin (M00137)
Monolignol biosynthesis, phenylalanine/tyrosine => monolignol (M00039)
